Pathway: Nitrogen metabolism - Eleginops maclovinus (Patagonian blennie)
KEGG pathway emac00910
Organism: Eleginops maclovinus (Patagonian blennie) (Eukaryotes > Animals > Fishes > other Teleostei)
Projected from a reference pathway through KEGG orthologs, so not all of it need apply to this organism.
Class: Metabolism > Energy metabolism

[Reactions]
* Ammonia => Carbamoyl phosphate. 2 ATP + Ammonia + CO2 + H2O <=> 2 ADP + Orthophosphate + Carbamoyl phosphate (R00149, EC 6.3.4.16). Catalysed by carbamoyl-phosphate synthase (ammonia): cps1 (134867667).
* Ammonia => L-Glutamine. ATP + L-Glutamate + Ammonia <=> ADP + Orthophosphate + L-Glutamine (R00253, EC 6.3.1.2). Catalysed by glutamine synthetase: glula (134865981), 134868986, glulb (134869941).
* L-Glutamate <=> Ammonia. L-Glutamate + NAD+ + H2O <=> 2-Oxoglutarate + Ammonia + NADH + H+ (R00243, EC 1.4.1.3). Catalysed by glutamate dehydrogenase (NAD(P)+): 134859226, glud1b (134870867).
* L-Glutamate <=> Ammonia. L-Glutamate + NADP+ + H2O <=> 2-Oxoglutarate + Ammonia + NADPH + H+ (R00248, EC 1.4.1.3). Catalysed by glutamate dehydrogenase (NAD(P)+): 134859226, glud1b.
* CO2 => HCO3-. HCO3- + H+ <=> CO2 + H2O (R10092, EC 4.2.1.1). Catalysed by carbonic anhydrase: ca6 (134861611), ca14 (134862011), ca7 (134863877), ca8 (134866471), car15 (134868126), ca12 (134875812), ca5a (134876509); carbonic anhydrase 2: cahz (134865984), 134883947; carbonic anhydrase 4: 134870969, 134871214, 134871900, ca4a (134872746), ca4b (134880402).
